L-proline degradation into L-glutamate in Alteribacter lacisalsi

Class: Amino-acid degradation. Proteins placed by automatic annotation (unreviewed entries).

Sub-pathway: L-glutamate from L-proline
Step 1 of 2: proline dehydrogenase (EC 1.5.5.2). Genes: CR205_18300 (A0A2W0H4F4), CR205_12955 (A0A2W0H957)
  L-proline + a quinone = (S)-1-pyrroline-5-carboxylate + a quinol + H(+) [RHEA:23784]
Step 2 of 2: L-glutamate gamma-semialdehyde dehydrogenase (EC 1.2.1.88). Genes: pruA (CR205_18310, A0A2W0HPI6)
  L-glutamate 5-semialdehyde + NAD(+) + H2O = L-glutamate + NADH + 2 H(+) [RHEA:30235]
